Organism: Homo sapiens
Evidence: text mining, prediction, high-throughput screens or automatic expansion of pathway diagrams; not curated as such by hand

Text-mined or predicted regulation:
- ESR1 (Estrogen receptor) induces transcription of [this gene product] [ExTRI; PMID 10521493]
- FOSB+JUN complex induces transcription of [this gene product] [ExTRI; PMID 7843251]
- FOSB+JUNB complex induces transcription of [this gene product] [ExTRI; PMID 7843251]
- FOSB+JUND complex induces transcription of [this gene product] [ExTRI; PMID 7843251]
- FOSL1+JUN complex induces transcription of [this gene product] [ExTRI; PMID 7843251]
- FOSL1+JUNB complex induces transcription of [this gene product] [ExTRI; PMID 7843251]
- FOSL1+JUND complex induces transcription of [this gene product] [ExTRI; PMID 7843251]
- FOSL2+JUN complex induces transcription of [this gene product] [ExTRI; PMID 7843251]
- FOSL2+JUNB complex induces transcription of [this gene product] [ExTRI; PMID 7843251]
- FOSL2+JUND complex induces transcription of [this gene product] [ExTRI; PMID 7843251]
- FOS+JUN complex induces transcription of [this gene product] [ExTRI; PMID 7843251]
- FOS+JUNB complex induces transcription of [this gene product] [ExTRI; PMID 7843251]
- FOS+JUND complex induces transcription of [this gene product] [ExTRI; PMID 7843251]
- JUN complex induces transcription of [this gene product] [ExTRI; PMID 7843251]
- JUNB complex induces transcription of [this gene product] [ExTRI; PMID 7843251]
- JUNB+JUND complex induces transcription of [this gene product] [ExTRI; PMID 7843251]
- JUND complex induces transcription of [this gene product] [ExTRI; PMID 7843251]
- JUN+JUNB complex induces transcription of [this gene product] [ExTRI; PMID 7843251]
- JUN+JUND complex induces transcription of [this gene product] [ExTRI; PMID 7843251]
- STAT3 (Signal transducer and activator of transcription 3) induces transcription of [this gene product] [GEREDB; PMID 15343391]
- ZNF362 (Zinc finger protein 362) induces transcription of [this gene product] [ExTRI; PMID 7829490]
- Transcription factors without a cited paper, each regulates transcription of [this gene product]: CEBPA, CTCF, E2F1, E2F4, ETS1, FOS, MITF, STAT1 [PAZAR, DoRothEA confidence D]; CEBPZ, HMGN3, ZNF207 [ReMap, DoRothEA confidence D]; EGR1, TFAP2C [HOCOMOCO, PAZAR, DoRothEA confidence C]; NFIC [RegNetwork, TRED, DoRothEA confidence D]; PBX3 [ENCODE-proximal]

Target: HRAS
Identifier: P01112
Protein name: GTPase HRas